# Pertussis - Oryctolagus cuniculus (rabbit)
KEGG pathway ocu05133
Organism: Oryctolagus cuniculus (rabbit) (Eukaryotes > Animals > Mammals > Lagomorpha)
The steps and any description are KEGG's general ones. This genome's genes are matched to them by orthology.
Class: Human Diseases > Infectious disease: bacterial

Pertussis, also known as whooping cough, is an acute respiratory infectious disease caused by a bacteria called Bordetella Pertussis. The characteristic symptoms are paroxysmal cough, inspiratory wheezing and post-tussive vomiting. Following the inhalation of respiratory secretions from an infected individual, bacteria enter the upper respiratory tract and adhere to epithelial cells. Several adhesion factors have been implicated: the filamentous hemagglutinin (FHA), fimbriae, and pertactin (Prn). Pertussis toxin (Ptx) and adenylate cyclase toxin (ACT) have been identified so far as major protein toxins of B. pertussis. PTX is a hexameric AB5-type exotoxin. Catalytic A subunit catalyzes the ADP-ribosylation of the Gi subunits of the heterotrimeric G protein, then inhibits multiple downstream pathways. ACT is able to penetrate the cytoplasmic membrane of host cells and becomes activated through the cleavage and the binding of calmodulin (CaM). Activated ACT converts ATP to cyclic AMP and subverts cellular signaling pathways.

[Interactions and regulation (reference wiring, genes placed by orthology)]
ATP is linked to RHOA group (RHOA, 100343368 [RHOA], 100343680 [RHOA], 100346856 [RHOA], 100348967 [RHOA], 100356250 [RHOA], 127489660 [RHOA]) (relation type not given).
RHOA group indirectly activates CFL1/CFL2/100359205 [CFL].
Potassium cation is linked to the complex of CASP1 + 100352110 [PYCARD] (relation type not given).
The complex of CASP1 + 100352110 [PYCARD] activates IL1B.
3',5'-Cyclic AMP is linked to MAPK14 group (MAPK14, MAPK13, MAPK12, MAPK11) and MAPK1/MAPK3 (relation type not given).
MAPK14 group activates FOS/JUN by phosphorylation.
MAPK1/MAPK3 activates FOS/JUN by phosphorylation.
SERPING1 inhibits the complex of C1R + C1S + C1QB.
The complex of C1R + C1S + C1QB activates the complex of C4A/127488891 [C4] + C2/127488893 [C2].
The complex of C4A/127488891 [C4] + C2/127488893 [C2] indirectly activates C3 and C5/103352041 [C5].
100343920 [C4BPA]/100352436 [C4BPA] inhibits C4A/127488891 [C4].
IRF1 induces expression of IL12A/IL12B.
IRF8 induces expression of IL12A/IL12B.
TLR4 activates the complex of MYD88 + TIRAP and TICAM2.
TLR4 indirectly activates MAPK1/MAPK3 and GNAI1/GNAI2/GNAI3 by phosphorylation.
GNAI1/GNAI2/GNAI3 indirectly activates MAPK14 group, MAPK10/MAPK9/MAPK8 and MAPK1/MAPK3 by phosphorylation.
MAPK10/MAPK9/MAPK8 activates FOS/JUN by phosphorylation.
MYD88 activates the complex of IRAK1 + IRAK4.
The complex of IRAK1 + IRAK4 activates TRAF6.
TRAF6 indirectly activates MAPK14 group and MAPK10/MAPK9/MAPK8 by phosphorylation.
TRAF6 indirectly activates NFKB1/RELA.
NOD1 indirectly activates IL1A/IL1B.
IL1A/IL1B indirectly activates NOS2.

[Genes]
IL10 (100008701): interleukin 10 [K05443]
CXCL6 (100008716): alveolar macrophage chemotactic factor-like [K05506]
IL6 (100008733): interleukin 6 [K05405]
NOS2 (100008833): nitric oxide synthase 2 [K13241; EC 1.14.13.39]
CASP3 (100008840): caspase 3 [K02187; EC 3.4.22.56]
JUN (100008856): Jun proto-oncogene, AP-1 transcription factor subunit [K04448]
ITGB1 (100008898): integrin subunit beta 1 [K05719]
CD14 (100008983): CD14 molecule [K04391]
IL1B (100008990): interleukin 1 beta [K04519]
SFTPA1 (100009044): pulmonary surfactant-associated protein A precursor [K10067]
TNF (100009088): tumor necrosis factor [K03156]
C3 (100009121): complement C3 alpha chain [K03990]
CXCL8 (100009129): C-X-C motif chemokine ligand 8 [K10030]
ITGA5 (100009172): integrin subunit alpha 5 [K06484]
IL1A (100009250): interleukin 1 alpha [K04383]
TLR4 (100009497): toll like receptor 4 [K10160]
LY96 (100009589): lymphocyte antigen 96 [K05400]
CASP1 (100101588): caspase-1 isoform X1 [K01370; EC 3.4.22.36]
CASP7 (100101591): caspase 7 [K04397; EC 3.4.22.60]
IRF1 (100328724): interferon regulatory factor 1 [K09444]
MAPK10 (100337999): mitogen-activated protein kinase 10 [K04440; EC 2.7.11.24]
FOS (100338345): Fos proto-oncogene, AP-1 transcription factor subunit [K04379]
GNAI1 (100338391): G protein subunit alpha i1 [K04630]
TIRAP (100338708): TIR domain containing adaptor protein [K05403]
ITGB2 (100339049): integrin subunit beta 2 [K06464]
GNAI2 (100339066): G protein subunit alpha i2 [K04630]
RHOA (100340661): ras homolog family member [K04513]
MYD88 (100340811): myeloid differentiation primary response 88 [K04729]
CFL1 (100341589): cofilin-1 [K05765]
IRAK4 (100341605): interleukin 1 receptor associated kinase 4 [K04733; EC 2.7.11.1]
MAPK14 (100341695): mitogen-activated protein kinase 14 [K04441; EC 2.7.11.24]
MAPK9 (100342664): mitogen-activated protein kinase 9 [K04440; EC 2.7.11.24]
C1R (100342793): complement C1r subcomponent isoform X2 [K01330; EC 3.4.21.41]
TRAF6 (100343190): TNF receptor associated factor 6 [K03175; EC 2.3.2.27]
100343368: transforming protein RhoA-like [K04513]
100343680: transforming protein RhoA-like [K04513]
100343920: complement component 4 binding protein alpha [K04002]
MAPK13 (100344161): mitogen-activated protein kinase 13 [K04441; EC 2.7.11.24]
TICAM2 (100345225): toll-like receptor adaptor molecule 2 [K05409]
NOD1 (100345423): nucleotide-binding oligomerization domain-containing protein 1 [K08727]
CALML4 (100345526): calmodulin like 4 [K02183]
100346856: transforming protein RhoA-like [K04513]
MAPK8 (100346929): mitogen-activated protein kinase 8 [K04440; EC 2.7.11.24]
MAPK1 (100347345): mitogen-activated protein kinase 1 [K04371; EC 2.7.11.24]
100347856: calmodulin-like protein 3 [K02183]
MAPK3 (100348561): mitogen-activated protein kinase 3 [K04371; EC 2.7.11.24]
C1S (100348898): complement C1s subcomponent [K01331; EC 3.4.21.42]
100348967: transforming protein RhoA-like [K04513]
IL12A (100349007): interleukin 12A [K05406]
NFKB1 (100349426): nuclear factor kappa [K02580]
CALM1 (100350107): calmodulin 1 [K02183]
MAPK12 (100350614): mitogen-activated protein kinase 12 [K04441; EC 2.7.11.24]
IRF8 (100350620): interferon regulatory factor 8 [K10155]
ITGAM (100351865): integrin alpha-M [K06461]
IL23A (100352065): interleukin 23 subunit alpha [K05426]
100352110: apoptosis-associated speck-like protein containing a CARD [K12799]
CALM2 (100352392): calmodulin 2 [K02183]
100352436: complement component 4 binding protein alpha [K04002]
IRAK1 (100354743): interleukin 1 receptor associated kinase 1 [K04730; EC 2.7.11.1]
IL12B (100354852): interleukin 12B [K05425]
CALM3 (100354905): calmodulin 3 [K02183]
C2 (100355553): complement C2 [K01332; EC 3.4.21.43]
100356250: transforming protein RhoA-like [K04513]
C4A (100356976): complement C4A (Rodgers blood group) [K03989]
SERPING1 (100358407): serpin family G member 1 [K04001]
GNAI3 (100359147): G protein subunit alpha i3 [K04630]
100359205: LOW QUALITY PROTEIN: cofilin-2 [K05765]
103345165: calmodulin-like protein 3 [K02183]
MAPK11 (103346035): mitogen-activated protein kinase 11 [K04441; EC 2.7.11.24]
IRF3 (103346571): interferon regulatory factor 3 isoform X1 [K05411]
C5 (103352022): complement C5 [K03994]
103352041: complement C5 [K03994]
CFL2 (108178303): cofilin-2 isoform X1 [K05765]
C1QB (127482788): complement C1q subcomponent subunit B-like [K03987]
RELA (127485184): transcription factor p65 isoform X1 [K04735]
127487391: interleukin 23 subunit alpha [K05426]
127488891: complement component 4 [K03989]
127488893: complement C2-like [K01332; EC 3.4.21.43]
127489660: transforming protein RhoA-like [K04513]

[Compounds on the reference map, across all species]
ATP; Calcium cation; Potassium cation; Nicotinate; Lipopolysaccharide; Heparin; 3',5'-Cyclic AMP; Glycolipid; Magnesium sulfate; Lipooligosaccharide

[Diseases]
Pertussis (H00319)

[Related pathways]
MAPK signaling pathway; Apoptosis; Complement and coagulation cascades; Toll-like receptor signaling pathway

[References]
de Gouw D et al. Pertussis: a matter of immune modulation. FEMS Microbiol Rev 35:441-74 (2011) doi:10.1111/j.1574-6976.2010.00257.x
Carbonetti NH. Pertussis toxin and adenylate cyclase toxin: key virulence factors of Bordetella pertussis and cell biology tools. Future Microbiol 5:455-69 (2010) doi:10.2217/fmb.09.133
van den Berg BM et al. Activation of complement receptor 3 on human monocytes by cross-linking of very-late antigen-5 is mediated via protein tyrosine kinases. Immunology 98:197-202 (1999) doi:10.1046/j.1365-2567.1999.00871.x
Mazar J and Cotter PA. Topology and maturation of filamentous haemagglutinin suggest a new model for two-partner secretion. Mol Microbiol 62:641-54 (2006) doi:10.1111/j.1365-2958.2006.05392.x
Hewlett EL et al. Macrophage cytotoxicity produced by adenylate cyclase toxin from Bordetella pertussis: more than just making cyclic AMP! Mol Microbiol 59:447-59 (2006) doi:10.1111/j.1365-2958.2005.04958.x
Dunne A et al. Inflammasome activation by adenylate cyclase toxin directs Th17 responses and protection against Bordetella pertussis. J Immunol 185:1711-9 (2010) doi:10.4049/jimmunol.1000105
Hickey FB et al. Adenylate cycalse toxin of Bordetella pertussis inhibits TLR-induced IRF-1 and IRF-8 activation and IL-12 production and enhances IL-10 through MAPK activation in dendritic cells. J Leukoc Biol 84:234-43 (2008) doi:10.1189/jlb.0208113
Spensieri F et al. Bordetella pertussis inhibition of interleukin-12 (IL-12) p70 in human monocyte-derived dendritic cells blocks IL-12 p35 through adenylate cyclase toxin-dependent cyclic AMP induction. Infect Immun 74:2831-8 (2006) doi:10.1128/IAI.74.5.2831-2838.2006
Fiser R et al. Third activity of Bordetella adenylate cyclase (AC) toxin-hemolysin. Membrane translocation of AC domain polypeptide promotes calcium influx into CD11b+ monocytes independently of the catalytic and hemolytic activities. J Biol Chem 282:2808-20 (2007) doi:10.1074/jbc.M609979200
Wang ZY et al. Induction of dendritic cell maturation by pertussis toxin and its B subunit differentially initiate Toll-like receptor 4-dependent signal transduction pathways. Exp Hematol 34:1115-24 (2006) doi:10.1016/j.exphem.2006.04.025
Fan H et al. Toll-like receptor 4 coupled GI protein signaling pathways regulate extracellular signal-regulated kinase phosphorylation and AP-1 activation independent of NFkappaB activation. Shock 22:57-62 (2004) doi:10.1097/01.shk.0000129759.58490.d6
Lee MS and Kim YJ. Signaling pathways downstream of pattern-recognition receptors and their cross talk. Annu Rev Biochem 76:447-80 (2007) doi:10.1146/annurev.biochem.76.060605.122847
Kawai T and Akira S. The role of pattern-recognition receptors in innate immunity: update on Toll-like receptors. Nat Immunol 11:373-84 (2010) doi:10.1038/ni.1863
Ferlito M et al. Implication of Galpha i proteins and Src tyrosine kinases in endotoxin-induced signal transduction events and mediator production. J Endotoxin Res 8:427-35 (2002)
Han HJ et al. Differential expression of type III effector BteA protein due to IS481 insertion in Bordetella pertussis. PLoS One 6:e17797 (2011) doi:10.1371/journal.pone.0017797
Beier D and Gross R. Regulation of bacterial virulence by two-component systems. Curr Opin Microbiol 9:143-52 (2006) doi:10.1016/j.mib.2006.01.005
Cotter PA and Jones AM. Phosphorelay control of virulence gene expression in Bordetella. Trends Microbiol 11:367-73 (2003) doi:10.1016/S0966-842X(03)00156-2
